Carbohydrate metabolism > nucleotide sugar biosynthesis > UDP-D-glucuronic acid biosynthesis
Sorghum bicolor, MapMan bin assignment (PLAZA 5.0)

Identifier: 3.13.3
Parent bin: Carbohydrate metabolism > nucleotide sugar biosynthesis
Child terms with annotated genes: Carbohydrate metabolism > nucleotide sugar biosynthesis > UDP-D-glucuronic acid biosynthesis > UDP-D-glucose 6-dehydrogenase (3); Carbohydrate metabolism > nucleotide sugar biosynthesis > UDP-D-glucuronic acid biosynthesis > myo-inositol oxidation pathway (MIOP) (3)

Carbohydrate metabolism > nucleotide sugar biosynthesis > UDP-D-glucuronic acid biosynthesis > UDP-D-glucose 6-dehydrogenase (3):
- LOC8064517 (UDP-glucose 6-dehydrogenase 2)
- LOC8054209 (UDP-glucose 6-dehydrogenase 4)
- LOC110436990 (UDP-glucose 6-dehydrogenase 5)

Carbohydrate metabolism > nucleotide sugar biosynthesis > UDP-D-glucuronic acid biosynthesis > myo-inositol oxidation pathway (MIOP) (3):
LOC110431002, LOC8065566, LOC8072893
